Organism: Haloactinospora alba. Proteins placed by automatic annotation (unreviewed entries).

Sub-pathway: UDP from UMP (UMPK route)
Step 1 of 1: UMP kinase (EC 2.7.4.22). Genes: pyrH (FHX37_0640, A0A543NFY9)
  UMP + ATP = UDP + ADP [RHEA:24400]

Sub-pathway: CTP from UDP
Step 2 of 2: CTP synthase (glutamine hydrolyzing) (EC 6.3.4.2). Genes: pyrG (FHX37_1391, A0A543NI17)
  UTP + L-glutamine + ATP + H2O = CTP + L-glutamate + ADP + phosphate + 2 H(+) [RHEA:26426]
  UTP + NH4(+) + ATP = CTP + ADP + phosphate + 2 H(+) [RHEA:16597]
  L-glutamine + H2O = L-glutamate + NH4(+) [RHEA:15889]

Pathway: CTP biosynthesis via de novo pathway (pyrimidine metabolism) in Haloactinospora alba.
